A KEGG organism pathway
Organism: Bradyrhizobium ontarionense (Prokaryotes > Bacteria > Alphaproteobacteria > Bradyrhizobium)
Derived from the reference map by orthology, which does not show that the pathway is active here.
Only part of this genome's gene assignments is listed here.

Reaction sequence 1 (genes listed for only part of it):
Step 1: D-Glucose 1-phosphate => dTDP-glucose. dTTP + D-Glucose 1-phosphate <=> Diphosphate + dTDP-glucose (R02328, EC 2.7.7.24). Catalysed by glucose-1-phosphate thymidylyltransferase: rfbA (LQG66_21120).
Step 2: dTDP-glucose => dTDP-4-oxo-6-deoxy-D-glucose. Reaction R06513.
Step 3: dTDP-4-oxo-6-deoxy-D-glucose => dTDP-4-dehydro-beta-L-rhamnose. Reaction R06514.
Step 4: dTDP-4-dehydro-beta-L-rhamnose => dTDP-L-rhamnose. dTDP-L-rhamnose + NADP+ <=> dTDP-4-dehydro-beta-L-rhamnose + NADPH + H+ (R02777, EC 1.1.1.133). Catalysed by dTDP-4-dehydrorhamnose reductase: rfbD (LQG66_21110).

Further reactions:
  D-Glucose 1-phosphate <=> D-Glucose 6-phosphate (R08639, EC 5.4.2.2). Catalysed by phosphoglucomutase: pgm (LQG66_14450); phosphomannomutase / phosphoglucomutase: LQG66_25230.
  D-Glucose => D-Glucose 6-phosphate. ATP + D-Glucose <=> ADP + D-Glucose 6-phosphate (R00299, EC 2.7.1.2). Catalysed by glucokinase: glk (LQG66_16190).

This pathway is Streptomycin biosynthesis - Bradyrhizobium ontarionense.
KEGG pathway boy00521
Class: Metabolism > Biosynthesis of other secondary metabolites

Streptomycin is an aminocyclitol-aminoglycoside antibiotic produced by Streptomyces griseus. Streptomycin consists of aminocyclitol (streptidine), 6-deoxyhexose (streptose), and N-methyl-L-glucosamine moieties, which are formed by independent biosynthetic pathways. All of the moieties are derived from D-glucose. The streptidine moiety is synthesized via myo-inositol, which is then oxidized at C-1 and transaminated to give scyllo-inosamine. After phosphorylation, the compound is transamidinated by arginine. The same procedure is repeated at the C-3 position. The streptose moiety is made from D-glucose via a dTDP-glucose pathway. The exact biosynthetic route for the N-methyl-L-glucosamine moiety is unknown, though the biosynthetic gene cluster have been proposed.

Modules complete in this genome:
  dTDP-L-Rha biosynthesis, Glc-1P => dTDP-L-Rha (M00793)
